Organism: Prunus persica
Source: PpersicaCyc enzyme list, placed on PMN pathways by enzyme name (computationally predicted pathway/genome database)

Reactions in order:
1. pyruvate + phosphate + ATP <=> H+ + phosphoenolpyruvate + AMP + diphosphate (EC 2.7.9.1)
   enzyme: pyruvate phosphate dikinase, encoded by Prupe.1G146600
   follows step 6, 5
2. phosphoenolpyruvate + hydrogen carbonate => phosphate + oxaloacetate (EC 4.1.1.31)
   enzyme: phosphoenolpyruvate carboxylase, encoded by Prupe.1G302700, Prupe.3G118400, Prupe.4G166400, Prupe.3G118300
3. H+ + NADPH + oxaloacetate <=> (S)-malate + NADP+ (EC 1.1.1.82)
   enzyme: malate dehydrogenase (NADP), encoded by Prupe.2G091600, Prupe.7G221100, Prupe.1G445400, Prupe.3G059400
4. (S)-malate => (S)-malate [out]
   no enzyme is linked to this step in the database
5. (S)-malate + NADP+ => pyruvate + CO2 + NADPH (EC 1.1.1.40)
   enzyme: malate dehydrogenase, encoded by Prupe.4G170500, Prupe.2G091600, Prupe.6G212400, Prupe.5G194200, Prupe.2G160000, Prupe.2G160200, Prupe.7G221100, Prupe.1G039300, Prupe.3G194400, Prupe.1G445400, Prupe.4G058400, Prupe.8G157300, Prupe.3G059400, Prupe.4G127500
   follows step 3
6. pyruvate [in] => pyruvate [out] (location: inner membrane (sensu Gram-negative Bacteria))
   no enzyme is linked to this step in the database
7. hydrogen carbonate + H+ <=> CO2 + H2O (EC 4.2.1.1)
   enzyme: carbonic anhydrase, encoded by Prupe.6G104900, Prupe.1G253300, Prupe.6G080400, Prupe.7G126600, Prupe.7G126500, Prupe.7G126300, Prupe.7G109300, Prupe.7G052800, Prupe.8G025400, Prupe.8G068900, Prupe.7G126400, Prupe.7G126200, Prupe.1G530700, Prupe.4G263500, Prupe.4G263400, Prupe.4G264600, Prupe.3G285600

Genes (36): Prupe.1G146600, Prupe.1G302700, Prupe.3G118400, Prupe.4G166400, Prupe.3G118300, Prupe.2G091600, Prupe.7G221100, Prupe.1G445400, Prupe.3G059400, Prupe.4G170500, Prupe.6G212400, Prupe.5G194200, Prupe.2G160000, Prupe.2G160200, Prupe.1G039300, Prupe.3G194400, Prupe.4G058400, Prupe.8G157300, Prupe.4G127500, Prupe.6G104900, Prupe.1G253300, Prupe.6G080400, Prupe.7G126600, Prupe.7G126500, Prupe.7G126300, Prupe.7G109300, Prupe.7G052800, Prupe.8G025400, Prupe.8G068900, Prupe.7G126400, Prupe.7G126200, Prupe.1G530700, Prupe.4G263500, Prupe.4G263400, Prupe.4G264600, Prupe.3G285600

Pathway name: C4 photosynthetic carbon assimilation cycle, NADP-ME type

Identifier: PWY-241
Synonyms: PCA cycle; C4 photosynthesis
Pathway class: Photosynthesis
Expected taxonomic range: Embryophyta
Evidence in the reference record: computational

Summary (from the reference record of this pathway):
RUBISCO (ribulose bisphosphate carboxylase/oxygenase) has both carboxylase (photosynthetic CO2 fixation) and oxygenase (photorespiration) activity. The carboxylase activity requires high CO2/O2 ratio to fix CO2, whereas the oxygenase activity acts at a decreased CO2/O2 ratio. At the time of RUBISCO's first evolution, atmospheric CO2 concentration was very high and favored carboxylase activity. However, later in evolution, atmospheric O2 began to rise and RUBISCO oxygenase activity increased while carboxylase activity decreased. At current CO2 levels, photorespiration can reduce photosynthesis by more than 40%. C4 plants have evolved to response to lowered CO2 level. The C4 photosynthetic carbon assimilation cycle transports CO2 from mesophyll cells to bundle sheath cells via C4 acids and generates a much higher concentration of CO2 in the bundle sheath cells. The result is a suppression of photorespiration and the maximization of photosynthesis. There are three variations of the C4 photosynthetic carbon assimilation cycle. Here the presented one is the so-called NADP-ME (NADP-malic enzyme) variant, found in major C4 crops such as maize, sorghum, and sugar cane.
